Biosynthesis of various plant secondary metabolites - Streptomyces phaeoluteigriseus
KEGG pathway sphw00999
Organism: Streptomyces phaeoluteigriseus (Prokaryotes > Bacteria > Actinomycetota > Streptomyces)
The steps and any description are KEGG's general ones. This genome's genes are matched to them by orthology.
Class: Metabolism > Biosynthesis of other secondary metabolites

Reactions:
L-Methionine => S-Adenosyl-L-methionine. Orthophosphate + Diphosphate + S-Adenosyl-L-methionine <=> ATP + L-Methionine + H2O (R00177, EC 2.5.1.6). Catalysed by S-adenosylmethionine synthetase: metK (NFX46_27830), metK (NFX46_36785), NFX46_01560.
cis-beta-D-Glucosyl-2-hydroxycinnamate => cis-2-Hydroxycinnamate. cis-beta-D-Glucosyl-2-hydroxycinnamate + H2O <=> cis-2-Hydroxycinnamate + D-Glucose (R04998, EC 3.2.1.21). Catalysed by beta-glucosidase: NFX46_17065, NFX46_18490, NFX46_32760, NFX46_08275, NFX46_17435; beta-glucosidase: NFX46_18515, NFX46_23320, NFX46_33505, NFX46_34945.
